ATP-dependent chromatin remodeling - Photinus pyralis (common eastern firefly)
KEGG pathway ppyr03082
Organism: Photinus pyralis (common eastern firefly) (Eukaryotes > Animals > Insects > Coleoptera)
The steps and any description are KEGG's general ones. This genome's genes are matched to them by orthology.
Class: Genetic Information Processing > Chromosome

## Genes
  Chrac-14 (116173098): DNA polymerase epsilon subunit 3 [K02326; EC 2.7.7.7]
  pont (116175450): RuvB-like protein 1 [K04499; EC 5.6.2.4]
  Uch-L5 (116174802): ubiquitin carboxyl-terminal hydrolase L5 [K05610; EC 3.4.19.12]
  HDAC1 (116173434): histone deacetylase 1/2 [K06067; EC 3.5.1.98]
  Nipped-A (116160948): transformation/transcription domain-associated protein [K08874]
  Pho (116165026): transcription factor YY [K09201]
  Caf1-55 (116179621): histone-binding protein RBBP4 [K10752]
  116173539: histone H2A-like [K11251]
  116182024: histone H2A-like [K11251]
  Tip60 (116168882): histone acetyltransferase HTATIP [K11304; EC 2.3.1.48]
  Ing3 (116176822): inhibitor of growth protein 3 [K11319]
  116180991: bromodomain-containing protein 8 [K11321]
  E(Pc) (116159078): enhancer of polycomb-like protein [K11322]
  116164282: DNA methyltransferase 1-associated protein 1 [K11324]
  rept (116178778): RuvB-like protein 2 [K11338; EC 5.6.2.3]
  MRG15 (116163201): mortality factor 4-like protein 1 [K11339]
  Gas41 (116176652): YEATS domain-containing protein 4 [K11341]
  MrgBP (116159957): MRG-binding protein [K11343]
  MBD-like (116163588): methyl-CpG-binding domain protein 2 [K11590]
  Mi-2 (116175413): chromodomain-helicase-DNA-binding protein 4 [K11643; EC 5.6.2.-]
  brm (116165046): SWI/SNF-related matrix-associated actin-dependent regulator of chromatin subfamily A member 2/4 [K11647; EC 5.6.2.-]
  116161286: SWI/SNF-related matrix-associated actin-dependent regulator of chromatin subfamily B member 1-like [K11648]
  116162141: SWI/SNF-related matrix-associated actin-dependent regulator of chromatin subfamily B member 1-like isoform X1 [K11648]
  mor (116179313): SWI/SNF-related matrix-associated actin-dependent regulator of chromatin subfamily C [K11649]
  Bap60 (116175475): SWI/SNF-related matrix-associated actin-dependent regulator of chromatin subfamily D [K11650]
  Bap111 (116167762): SWI/SNF-related matrix-associated actin-dependent regulator of chromatin subfamily E member 1 [K11651]
  osa (116165485): AT-rich interactive domain-containing protein 1 [K11653]
  Acf (116170413): bromodomain adjacent to zinc finger domain protein 1A [K11655]
  Chrac-16 (116174203): chromatin accessibility complex protein 1 [K11656]
  116164968: remodeling and spacing factor 1 [K11657]
  MTA1-like (116173627): metastasis-associated protein MTA [K11660]
  dom (116175876): helicase SRCAP/SWR1 [K11661; EC 5.6.2.-]
  Arp6 (116160468): actin-related protein 6 [K11662]
  116179145: zinc finger HIT domain-containing protein 1 [K11663]
  YL-1 (116163811): vacuolar protein sorting-associated protein 72 [K11664]
  Ino80 (116165546): chromatin-remodeling ATPase INO80 [K11665; EC 5.6.2.-]
  116163625: INO80 complex subunit B [K11666]
  116176549: INO80 complex subunit E [K11669]
  116167546: nuclear factor related to kappa-B-binding protein [K11671]
  Arp5 (116164815): actin-related protein 5 [K11672]
  Arp8 (116170077): actin-related protein 8 [K11673]
  Rcd5 (116160910): microspherule protein 1 [K11674]
  Brd7-9 (116161245): bromodomain-containing protein 7 [K11723]
  E(bx) (116177085): nucleosome-remodeling factor subunit BPTF [K11728]
  116165088: protein polybromo-1 [K11757]
  116167980: AT-rich interactive domain-containing protein 2 [K11765]
  116180326: zinc finger protein ubi-d4 [K13196]
  simj (116175418): transcriptional repressor p66 [K23194]
  116171086: chromatin complexes subunit BAP18 [K23406]
  BCL7-like (116176445): B-cell CLL/lymphoma 7 protein [K25605]
  dikar (116175076): cat eye syndrome critical region protein 2 [K25830]
  tou (116166072): bromodomain adjacent to zinc finger domain protein 2B [K26167]
